A KEGG organism pathway
Organism: Candidatus Electrothrix aestuarii (Prokaryotes > Bacteria > Thermodesulfobacteriota > Electrothrix)
Derived from the reference map by orthology, which does not show that the pathway is active here.
Only part of this genome's gene assignments is listed here.

## Reaction sequence 1 (genes listed for only part of it)
1) Propanoyl-CoA => (S)-Methylmalonyl-CoA. ATP + Propanoyl-CoA + HCO3- <=> ADP + Orthophosphate + (S)-Methylmalonyl-CoA (R01859, EC 6.4.1.3). Catalysed by propionyl-CoA carboxylase alpha subunit: accC (Q3M24_10180); propionyl-CoA carboxylase beta subunit: Q3M24_22580.
2) (S)-Methylmalonyl-CoA <=> (R)-Methylmalonyl-CoA. (R)-Methylmalonyl-CoA <=> (S)-Methylmalonyl-CoA (R02765, EC 5.1.99.1). Catalysed by methylmalonyl-CoA/ethylmalonyl-CoA epimerase: mce (Q3M24_22575).
3) (R)-Methylmalonyl-CoA <=> Succinyl-CoA. Reaction R00833.

## Further reactions
L-Leucine <=> 4-Methyl-2-oxopentanoate. L-Leucine + 2-Oxoglutarate <=> 4-Methyl-2-oxopentanoate + L-Glutamate (R01090, EC 2.6.1.42). Catalysed by branched-chain amino acid aminotransferase: Q3M24_05745.
L-Valine <=> 3-Methyl-2-oxobutanoic acid. L-Valine + 2-Oxoglutarate <=> 3-Methyl-2-oxobutanoic acid + L-Glutamate (R01214, EC 2.6.1.42). Catalysed by branched-chain amino acid aminotransferase: Q3M24_05745.
L-Isoleucine <=> (S)-3-Methyl-2-oxopentanoic acid. L-Isoleucine + 2-Oxoglutarate <=> (S)-3-Methyl-2-oxopentanoic acid + L-Glutamate (R02199, EC 2.6.1.42). Catalysed by branched-chain amino acid aminotransferase: Q3M24_05745.

The pathway described above: Valine, leucine and isoleucine degradation - Candidatus Electrothrix aestuarii
KEGG pathway eaj00280
Class: Metabolism > Amino acid metabolism
